Coenzyme metabolism > tetrahydrofolate metabolism > dihydrofolate synthetase
Saccharum spontaneum, MapMan bin assignment (PLAZA 5.0)

Identifier: 7.5.4
Parent bin: Coenzyme metabolism > tetrahydrofolate metabolism

Genes assigned to this bin (3):
- Sspon.02G0043910-2C
- Sspon.02G0043910-3D
- Sspon.02G0043910-1T
